A KEGG organism pathway
Organism: Candidatus Bandiella euplotis (Prokaryotes > Bacteria > Alphaproteobacteria > Bandiella)
Genes are placed on KEGG's reference pathway by orthology. The organism may not use every step.
Only part of this genome's gene assignments is listed here.

Reactions:
1D-myo-Inositol 3-phosphate => myo-Inositol. 1D-myo-Inositol 3-phosphate + H2O <=> myo-Inositol + Orthophosphate (R01187, EC 3.1.3.25). Catalysed by myo-inositol-1(or 4)-monophosphatase: Bandiella_00655.

The pathway described above: Streptomycin biosynthesis - Candidatus Bandiella euplotis
KEGG pathway bwf00521
Class: Metabolism > Biosynthesis of other secondary metabolites

Streptomycin is an aminocyclitol-aminoglycoside antibiotic produced by Streptomyces griseus. Streptomycin consists of aminocyclitol (streptidine), 6-deoxyhexose (streptose), and N-methyl-L-glucosamine moieties, which are formed by independent biosynthetic pathways. All of the moieties are derived from D-glucose. The streptidine moiety is synthesized via myo-inositol, which is then oxidized at C-1 and transaminated to give scyllo-inosamine. After phosphorylation, the compound is transamidinated by arginine. The same procedure is repeated at the C-3 position. The streptose moiety is made from D-glucose via a dTDP-glucose pathway. The exact biosynthetic route for the N-methyl-L-glucosamine moiety is unknown, though the biosynthetic gene cluster have been proposed.
